Organism: Saccharum spontaneum
Source: MapMan bin assignment (PLAZA 5.0)

Genes assigned to this bin (5):
Sspon.01G0008590-1P, Sspon.01G0008590-2D, Sspon.03G0003540-3C, Sspon.03G0030090-1B, Sspon.03G0030090-2C

MapMan bin: Vesicle trafficking > post-Golgi trafficking > coat protein recruiting > ARF-GTPase activation > class IV ARF-GAP protein
Identifier: 22.3.2.3.4
Parent bin: Vesicle trafficking > post-Golgi trafficking > coat protein recruiting > ARF-GTPase activation
